Chromatin organisation > post-translational histone modification > histone deacetylation > HD1 histone deacetylase family > class-II histone deacetylase
Brassica rapa, MapMan bin assignment (PLAZA 5.0)

Identifier: 12.3.2.1.2
Parent bin: Chromatin organisation > post-translational histone modification > histone deacetylation > HD1 histone deacetylase family

Genes assigned to this bin (6):
BraA03t13797Z, BraA05t21952Z, BraA02t09080Z, BraA09t36371Z, BraA01t00463Z, BraA09t41933Z
